Linoleic acid metabolism - Loxodonta africana (African savanna elephant)
KEGG pathway lav00591
Organism: Loxodonta africana (African savanna elephant) (Eukaryotes > Animals > Mammals > Proboscidea)
The steps and any description are KEGG's general ones. This genome's genes are matched to them by orthology.
Class: Metabolism > Lipid metabolism

[Reactions]
* Phosphatidylcholine => Linoleate. Phosphatidylcholine + H2O <=> 1-Acyl-sn-glycero-3-phosphocholine + Linoleate (R07064, EC 3.1.1.4). Catalysed by secretory phospholipase A2: PLA2G3 (100656623), PLA2G12A (100660480), PLA2G12B (100662745), PLA2G2C (100670906), PLA2G2F (100671190), PLA2G2D (100671475), PLA2G5 (100671761), 100672052, 100672344, PLA2G2E (100672917), PLA2G1B (100675231), PLA2G2A (104846176), PLA2G10 (111752704); phospholipase B1, membrane-associated: PLB1 (100653651); cytosolic phospholipase A2: PLA2G4A (100658490), PLA2G4E (100667057), PLA2G4D (100675131), PLA2G4F (100675410), PLA2G4B (111753010); calcium-independent phospholipase A2: PLA2G6 (100665160); HRAS-like suppressor 3: 100666679, 100667251.
* Linoleate => (9Z,11E)-(13S)-13-Hydroperoxyoctadeca-9,11-dienoic acid. Linoleate + Oxygen <=> (9Z,11E)-(13S)-13-Hydroperoxyoctadeca-9,11-dienoic acid (R03626, EC 1.13.11.33). Catalysed by arachidonate 15-lipoxygenase: ALOX15 (100660599), 104845446.
* Linoleate => 9(10)-EpOME. Linoleate + Oxygen + NADPH + H+ <=> 9(10)-EpOME + NADP+ + H2O (R07055, EC 1.14.14.1). Catalysed by cytochrome P450 family 1 subfamily A2: 100666189; cytochrome P450 family 2 subfamily C: 100666635, 100675653, 100676133, 100676880; cytochrome P450 family 2 subfamily J: 100658115, 100670142.
* Linoleate => 12(13)-EpOME. Linoleate + Oxygen + NADPH + H+ <=> 12(13)-EpOME + NADP+ + H2O (R07056, EC 1.14.14.1). Catalysed by cytochrome P450 family 1 subfamily A2: 100666189; cytochrome P450 family 2 subfamily C: 100666635, 100675653, 100676133, 100676880; cytochrome P450 family 2 subfamily J: 100658115, 100670142.
